# Lipid metabolism > galactolipid and sulfolipid biosynthesis

Organism: Arabidopsis thaliana
Source: MapMan bin assignment (PLAZA 5.0)

Lipid metabolism > galactolipid and sulfolipid biosynthesis > phosphatidate phosphatase (2):
PAH2, PAH1

Lipid metabolism > galactolipid and sulfolipid biosynthesis > monogalactosyldiacylglycerol synthase (MGD) (3):
MGD1 MGD2 MGDC

Lipid metabolism > galactolipid and sulfolipid biosynthesis > digalactosyldiacylglycerol synthase (DGD) (2):
- DGD1 (UDP-Glycosyltransferase superfamily protein)
- DGD2 (digalactosyl diacylglycerol deficient 2)

Lipid metabolism > galactolipid and sulfolipid biosynthesis > galactolipid galactosyltransferase (SFR2) (1):
- SFR2 (Glycosyl hydrolase superfamily protein)

Lipid metabolism > galactolipid and sulfolipid biosynthesis > plastidial UDP-glucose pyrophosphorylase (1):
- UGP3 (UDP-glucose pyrophosphorylase 3)

Lipid metabolism > galactolipid and sulfolipid biosynthesis > UDP-sulfoquinovose synthase (1):
SQD1

Lipid metabolism > galactolipid and sulfolipid biosynthesis > UDP-sulfoquinovose:DAG sulfoquinovosyltransferase (1):
- SQD2 (sulfoquinovosyldiacylglycerol 2)

Identifier: 5.3
Parent bin: Lipid metabolism
Child terms with annotated genes: Lipid metabolism > galactolipid and sulfolipid biosynthesis > phosphatidate phosphatase (2); Lipid metabolism > galactolipid and sulfolipid biosynthesis > monogalactosyldiacylglycerol synthase (MGD) (3); Lipid metabolism > galactolipid and sulfolipid biosynthesis > digalactosyldiacylglycerol synthase (DGD) (2); Lipid metabolism > galactolipid and sulfolipid biosynthesis > galactolipid galactosyltransferase (SFR2) (1); Lipid metabolism > galactolipid and sulfolipid biosynthesis > plastidial UDP-glucose pyrophosphorylase (1); Lipid metabolism > galactolipid and sulfolipid biosynthesis > UDP-sulfoquinovose synthase (1); Lipid metabolism > galactolipid and sulfolipid biosynthesis > UDP-sulfoquinovose:DAG sulfoquinovosyltransferase (1)
